Organism: Bradyrhizobium jicamae. Proteins placed by automatic annotation (unreviewed entries).

Sub-pathway: ADP-L-glycero-beta-D-manno-heptose from D-glycero-beta-D-manno-heptose 7-phosphate
Step 3 of 4: D-glycero-beta-D-manno-heptose 1-phosphate adenylyltransferase (EC 2.7.7.70); D-glycero-beta-D-manno-heptose-7-phosphate kinase (EC 2.7.1.167). Genes: hldE (CQ12_32970, A0A0R3LWT8)
  D-glycero-beta-D-manno-heptose 1-phosphate + ATP + H(+) = ADP-D-glycero-beta-D-manno-heptose + diphosphate [RHEA:27465]
  D-glycero-beta-D-manno-heptose 7-phosphate + ATP = D-glycero-beta-D-manno-heptose 1,7-bisphosphate + ADP + H(+) [RHEA:27473]
Step 4 of 4: ADP-glyceromanno-heptose 6-epimerase (EC 5.1.3.20). Genes: hldD (CQ12_32975, A0A0R3LMR6)
  ADP-D-glycero-beta-D-manno-heptose = ADP-L-glycero-beta-D-manno-heptose [RHEA:17577]

Pathway: ADP-L-glycero-beta-D-manno-heptose biosynthesis (nucleotide-sugar biosynthesis) in Bradyrhizobium jicamae.
